MapMan bin: Vesicle trafficking > multi-pathway trafficking regulation > target membrane fusion > SNARE membrane fusion complexes > Qbc-type SNARE components
Species: Chenopodium quinoa
Database: MapMan bin assignment (MapMan store resource 546)
Identifier: 22.5.3.1.3
Parent bin: Vesicle trafficking > multi-pathway trafficking regulation > target membrane fusion > SNARE membrane fusion complexes
Child terms with annotated genes: Vesicle trafficking > multi-pathway trafficking regulation > target membrane fusion > SNARE membrane fusion complexes > Qbc-type SNARE components > SNAP25-group component (4)

Vesicle trafficking > multi-pathway trafficking regulation > target membrane fusion > SNARE membrane fusion complexes > Qbc-type SNARE components > SNAP25-group component (4):
aur62003121-ra, aur62007941-ra, aur62008496-ra, aur62021598-ra
